Pathway: Pentose and glucuronate interconversions - Thioclava electrotropha
KEGG pathway tec00040
Organism: Thioclava electrotropha (Prokaryotes > Bacteria > Alphaproteobacteria > Thioclava)
Derived from the reference map by orthology, which does not show that the pathway is active here.
Class: Metabolism > Carbohydrate metabolism

Glucuronate degradation, glucuronate => pyruvate + glyceraldehyde-3P (module M00061, complete in this genome):
(1) D-Glucuronate <=> D-Fructuronate (R01482, EC 5.3.1.12). Catalysed by glucuronate isomerase: uxaC (AKL02_003705).
(2) D-Fructuronate <=> D-Mannonate. D-Mannonate + NAD+ <=> D-Fructuronate + NADH + H+ (R02454, EC 1.1.1.57). Catalysed by fructuronate reductase: AKL02_003740.
(3) D-Mannonate <=> 2-Dehydro-3-deoxy-D-gluconate. D-Mannonate <=> 2-Dehydro-3-deoxy-D-gluconate + H2O (R05606, EC 4.2.1.8). Catalysed by mannonate dehydratase: uxuA (AKL02_003745).
(4) 2-Dehydro-3-deoxy-D-gluconate <=> 2-Dehydro-3-deoxy-6-phospho-D-gluconate. ATP + 2-Dehydro-3-deoxy-D-gluconate <=> ADP + 2-Dehydro-3-deoxy-6-phospho-D-gluconate (R01541, EC 2.7.1.45). Catalysed by 2-dehydro-3-deoxygluconokinase: AKL02_000170, AKL02_003755, AKL02_018120.
(5) 2-Dehydro-3-deoxy-6-phospho-D-gluconate <=> Pyruvate + D-Glyceraldehyde 3-phosphate. 2-Dehydro-3-deoxy-6-phospho-D-gluconate <=> D-Glyceraldehyde 3-phosphate + Pyruvate (R05605, EC 4.1.2.14). Catalysed by 2-dehydro-3-deoxyphosphogluconate aldolase / (4S)-4-hydroxy-2-oxoglutarate aldolase: eda (AKL02_013465).

Further reactions:
  UDP-glucose <=> UDP-glucuronate. UDP-glucose + H2O + 2 NAD+ <=> UDP-glucuronate + 2 NADH + 2 H+ (R00286, EC 1.1.1.22). Catalysed by UDPglucose 6-dehydrogenase: AKL02_014900.
  Xylitol <=> D-Xylulose. Xylitol + NAD+ <=> D-Xylulose + NADH + H+ (R01896, EC 1.1.1.14). Catalysed by L-iditol 2-dehydrogenase: AKL02_012985.
  D-Xylulose <=> D-Xylulose 5-phosphate. ATP + D-Xylulose <=> ADP + D-Xylulose 5-phosphate (R01639, EC 2.7.1.17). Catalysed by xylulokinase: xylB (AKL02_001665).
  D-Glucose 1-phosphate => UDP-glucose. UTP + D-Glucose 1-phosphate <=> Diphosphate + UDP-glucose (R00289, EC 2.7.7.9). Catalysed by UTP--glucose-1-phosphate uridylyltransferase: galU (AKL02_000310).
  D-Galacturonate <=> D-Tagaturonate (R01983, EC 5.3.1.12). Catalysed by glucuronate isomerase: uxaC.
  D-Xylose => D-Xylonolactone. D-Xylose + NAD+ <=> D-Xylonolactone + NADH + H+ (R01429, EC 1.1.1.175). Catalysed by D-xylose 1-dehydrogenase: AKL02_017400.
  D-Xylonate <=> 2-Dehydro-3-deoxy-D-xylonate. D-Xylonate <=> 2-Dehydro-3-deoxy-D-xylonate + H2O (R02429, EC 4.2.1.82). Catalysed by xylonate dehydratase: AKL02_003635.
  2,5-Dioxopentanoate => 2-Oxoglutarate. 2,5-Dioxopentanoate + NADP+ + H2O <=> 2-Oxoglutarate + NADPH + H+ (R00264, EC 1.2.1.26). Catalysed by 2,5-dioxopentanoate dehydrogenase: AKL02_003685, AKL02_014735.
  D-Xylulose <=> D-Lyxose (R01898, EC 5.3.1.15). Catalysed by D-lyxose ketol-isomerase: AKL02_007105.
  5-Dehydro-4-deoxy-D-glucuronate <=> (4S)-4,6-Dihydroxy-2,5-dioxohexanoate (R04383, EC 5.3.1.17). Catalysed by 4-deoxy-L-threo-5-hexosulose-uronate ketol-isomerase: kduI (AKL02_003730).
  4-Deoxy-L-threo-hex-4-enopyranuronate <=> 5-Dehydro-4-deoxy-D-glucuronate (R13196, EC 4.2.99.25). Catalysed by unsaturated pyranuronate lyase: AKL02_003725.
  2-Dehydro-3-deoxy-D-gluconate <=> (4S)-4,6-Dihydroxy-2,5-dioxohexanoate. 2-Dehydro-3-deoxy-D-gluconate + NAD+ <=> (4S)-4,6-Dihydroxy-2,5-dioxohexanoate + NADH + H+ (R01542, EC 1.1.1.127). Catalysed by 2-dehydro-3-deoxy-D-gluconate 5-dehydrogenase: kduD (AKL02_003735).
  D-Ribulose 5-phosphate <=> D-Xylulose 5-phosphate (R01529, EC 5.1.3.1). Catalysed by ribulose-phosphate 3-epimerase: AKL02_010395.

Modules complete in this genome:
  Glucuronate degradation, glucuronate => pyruvate + glyceraldehyde-3P (M00061)
